Folate Metabolism in Hyphomonas johnsonii MHS 2
Subsystem of EMBL GEMs Hyphomonas johnsonii MHS 2, a genome-scale metabolic model of Hyphomonas johnsonii MHS 2. It holds 13 reactions and 12 genes.
The model file names no subsystems; reactions are grouped by the subsystem or pathway that their identifiers have in BiGG, VMH, KEGG or MetaCyc, so a group may be only a fragment of its pathway.

1. Alkaline phosphatase  Dihydroneopterin (AKP1), EC 3.1.3.1
   2-Amino-4-hydroxy-6-(erythro-1,2,3-trihydroxypropyl)dihydropteridine triphosphate + 3 H2O → Dihydroneopterin + 2 H+ + 3 Phosphate  (cytosol)
   Genes: WP_035616266.1

2. Glycolaldehyde dehydrogenase (GCALDD), EC 1.2.1.21
   Glycolaldehyde + H2O + NAD+ → Glycolate + 2 H+ + NADH  (cytosol)
   Genes: WP_035613227.1 or WP_035614674.1

3. 2-amino-4-hydroxy-6-hydroxymethyldihydropteridine diphosphokinase (HPPK)
   ATP + 2 Amino 4 hydroxy 6 hydroxymethyl 7 8 dihydropteridine → AMP + H+ + 2 Amino 4 hydroxy 6 hydroxymethyl 7 8 dihydropteridine diphosphate  (cytosol)
   Genes: WP_035612715.1 or WP_084141302.1

4. Dihydropteroate synthase (FOLD3), EC 2.5.1.15
   4-Aminobenzoate + 2 Amino 4 hydroxy 6 hydroxymethyl 7 8 dihydropteridine diphosphate → Dihydropteroate + Diphosphate  (cytosol)
   Genes: WP_035614172.1

5. Methylenetetrahydrofolate dehydrogenase (NADP) (MTHFD), EC 1.5.1.5
   5,10-Methylenetetrahydrofolate + NADP+ ⇌ 5,10-Methenyltetrahydrofolate + NADPH  (cytosol)
   Genes: WP_035616653.1

6. Methenyltetrahydrofolate cyclohydrolase (MTHFC), EC 3.5.4.9
   H2O + 5,10-Methenyltetrahydrofolate ⇌ 10-Formyltetrahydrofolate + H+  (cytosol)
   Genes: WP_035616653.1

7. Formyltetrahydrofolate deformylase (FTHFD), EC 3.5.1.10
   10-Formyltetrahydrofolate + H2O → Formate + H+ + 5,6,7,8-Tetrahydrofolate  (cytosol)
   Genes: WP_051618739.1

8. Tetrahydrofolate aminomethyltransferase (THFAT), EC 2.1.2.10
   H2O + 5,10-Methenyltetrahydrofolate → 5-Formyltetrahydrofolate + H+  (cytosol)
   Genes: WP_051618186.1

9. Aminomethyltransferase (FOMETRi), EC 2.1.2.10
   5-Formyltetrahydrofolate + H+ → H2O + 5,10-Methenyltetrahydrofolate  (cytosol)
   Genes: WP_035613797.1

10. 5 formethyltetrahydrofolate cyclo ligase (FTHFCL), EC 6.3.3.2
   5-Formyltetrahydrofolate + ATP → ADP + 5,10-Methenyltetrahydrofolate + Phosphate  (cytosol)
   Genes: WP_035613797.1

11. Methylenetetrahydrofolate dehydrogenase  NAD (MTHFD2i), EC 1.5.1.15
   5,10-Methylenetetrahydrofolate + NAD+ → 5,10-Methenyltetrahydrofolate + NADH  (cytosol)
   Genes: WP_035617351.1

12. 5,10-methylenetetrahydrofolate reductase (NADH) (MTHFR2), EC 1.5.1.20
   2 H+ + 5,10-Methylenetetrahydrofolate + NADH → 5-Methyltetrahydrofolate + NAD+  (cytosol)
   Genes: WP_084141424.1

13. 5,10-methylenetetrahydrofolate reductase (NADH) (MTHFR2_1), EC 1.5.1.20
   H+ + 5,10-Methylenetetrahydrofolate + NADH → 5-Methyltetrahydrofolate + NAD+  (cytosol)
   Genes: WP_084141424.1